One subsystem of Gut microbiome atlas model msp_1856, a genome-scale metabolic model of unclassified Anaeroplasmataceae (metagenomic species pangenome msp_1856): 8 reactions.
The model file names no subsystems; reactions are grouped by the subsystem or pathway that their identifiers have in BiGG, VMH, KEGG or MetaCyc, so a group may be only a fragment of its pathway.

1. hydrogen-peroxide:hydrogen-peroxide oxidoreductase, EC 1.11.1.6
   2 H2O2 => 2 H2O + O2  (cytosol)

2. 4-Hydroxy-2-oxoglutarate glyoxylate-lyase, EC 4.1.3.16, 4.1.1.3, 4.1.2.14
   4-Hydroxy-2-oxoglutarate => Pyruvate + Glyoxalate  (cytosol)

3. Glycolate:NAD+ oxidoreductase, EC 1.1.1.26, 1.1.1.29
   NADH + Glyoxalate + H+ => NAD + Glycolate  (cytosol)

4. (S)-2-Hydroxy-acid:oxygen 2-oxidoreductase, EC 1.1.3.15
   O2 + Glycolate => H2O2 + Glyoxalate  (cytosol)

5. Formate:NAD+ oxidoreductase, EC 1.2.1.2
   NAD + Formate => NADH + CO2  (cytosol)

6. glycine synthase, EC 2.1.2.10
   NAD + Glycine + Tetrahydrofolate <=> NADH + CO2 + NH3 + 5-10-Methylenetetrahydrofolate  (cytosol)

7. 2-Phosphoglycolate phosphohydrolase, EC 3.1.3.18
   H2O + 2-Phosphoglycolate => Phosphate + H+ + Glycolate  (cytosol)

8. Glycol:NAD+ oxidoreductase, EC 1.1.1.77
   NAD + 1,2-Ethanediol <=> NADH + H+ + Glycolaldehyde  (cytosol)

Subsystem: Glyoxylate and dicarboxylate metabolism